Organism: Homo sapiens
Evidence: text mining, prediction, high-throughput screens or automatic expansion of pathway diagrams; not curated as such by hand

Text-mined or predicted regulation:
1. GSK3B (Glycogen synthase kinase-3 beta) acts on [this gene product] [NetworKIN; PMID 17570479]
2. MAPK9 (Mitogen-activated protein kinase 9) acts on [this gene product] [NetworKIN; PMID 17570479]
3. AR (Androgen receptor) regulates transcription of [this gene product] [HTRIdb, ReMap, DoRothEA confidence D; PMID 20610535]
4. ZNF263 (Zinc finger protein 263) regulates transcription of [this gene product] [PAZAR, DoRothEA confidence D; PMID 19887448]
5. Transcription factors without a cited paper, each regulates transcription of [this gene product]: ADNP, ARNT, ATF2, ATF7, BMAL1, CEBPD, CLOCK, CREB1, CUX1, ETV4, GATA1, GFI1B, HHEX, HNF4G, IKZF1, LYL1, MEIS1, MEIS2, MYOD1, NFE2, NR2F2, NR2F6, POU5F1, PROX1, RELB, SIX2, SMAD1, TFAP4, USF1, USF2, ZKSCAN1, ZNF175, ZNF384, ZNF589, ZNF750, ZNF92 [ReMap, DoRothEA confidence D]; CEBPA, EGR1, ESR1, ETS1, FOS, GATA3, PRDM14, STAT1, TP53, VDR [PAZAR, DoRothEA confidence D]; CTCF, HNF4A, MITF, TAL1, TFAP2C [PAZAR, ReMap, DoRothEA confidence B]; FOXA1 [ENCODE-proximal, PAZAR, DoRothEA confidence D]; FOXA2, STAT3 [ENCODE-proximal]; SOX13 [ARACNe-GTEx, ReMap, DoRothEA confidence C]; ZNF143 [JASPAR, ReMap, DoRothEA confidence C]
6. Phosphorylation at Ser462 by MAPK3 [PhosphoNetworks]
7. Phosphorylation at Ser484 by MAPK3 [PhosphoNetworks]

Target: SYN3
Identifier: O14994
Protein name: Synapsin-3